# Phosphotransferase system (PTS) - Corynebacterium coyleae
KEGG pathway ccoy02060
Organism: Corynebacterium coyleae (Prokaryotes > Bacteria > Actinomycetota > Corynebacterium)
The steps and any description are KEGG's general ones. This genome's genes are matched to them by orthology.
Class: Environmental Information Processing > Membrane transport

## Interactions and regulation (reference wiring, genes placed by orthology)
- Key: -> activation, -| inhibition, => induced expression, =| repressed expression, --- binding, -+- dissociation, ..> indirect effect, -/- lost interaction, ... state change.
- ptsI -> ptsH (phosphorylation)
- ptsH -> bglF (phosphorylation)
- bglF is linked to Arbutin 6-phosphate/Salicin 6-phosphate (relation type not given)
- ptsH -> fruA (phosphorylation)
- lacC is linked to beta-D-Fructose 1,6-bisphosphate (relation type not given)
- Arbutin/Salicin is linked to bglF (relation type not given)

## Genes
- lacC (CCOY_07365): Tagatose-6-phosphate kinase [K00882; EC 2.7.1.56]
- bglF (CCOY_10250): beta-glucoside PTS system EIICBA component [K02757; EC 2.7.1.-]
- fruA (CCOY_07370): PTS system fructose-specific EIIABC component [K02770; EC 2.7.1.202]
- ptsH (CCOY_07375): phosphocarrier protein HPr [K02784]
- ptsI (CCOY_10245): Phosphoenolpyruvate-protein phosphotransferase [K08483; EC 2.7.3.9]
